# Solute transport > carrier-mediated transport > APC superfamily > APC family > amino acid transporter (LAT)

Organism: Utricularia gibba
Source: MapMan bin assignment (PLAZA 5.0)

Genes assigned to this bin (7):
- unitig_699.g19747
- unitig_8.g2959
- unitig_52.g17515
- unitig_0.g2202
- unitig_0.g2203
- unitig_0.g106
- unitig_32.g11632

Identifier: 24.2.3.5.1
Parent bin: Solute transport > carrier-mediated transport > APC superfamily > APC family
